Pathway: Taurine and hypotaurine metabolism - Nasonia vitripennis (jewel wasp)
KEGG pathway nvi00430
Organism: Nasonia vitripennis (jewel wasp) (Eukaryotes > Animals > Insects > Hymenoptera)
The steps and any description are KEGG's general ones. This genome's genes are matched to them by orthology.
Class: Metabolism > Metabolism of other amino acids

## Reactions
* L-Cysteine => 3-Sulfino-L-alanine. L-Cysteine + Oxygen <=> 3-Sulfino-L-alanine (R00893, EC 1.13.11.20). Catalysed by cysteine dioxygenase: 100120916.
* L-Cysteate => Taurine. L-Cysteate <=> Taurine + CO2 (R01682, EC 4.1.1.15, 4.1.1.29). Catalysed by glutamate decarboxylase: Gad1 (107981196); sulfinoalanine decarboxylase / aspartate 1-decarboxylase: 100120182, black (100122545).
* Taurine => 5-L-Glutamyl-taurine. (5-L-Glutamyl)-peptide + Taurine <=> Peptide + 5-L-Glutamyl-taurine (R01687, EC 2.3.2.2). Catalysed by gamma-glutamyltranspeptidase / glutathione hydrolase / leukotriene-C4 hydrolase: 100117584, 100118496, 100121244, 100123777.
* 3-Sulfino-L-alanine => Hypotaurine. 3-Sulfino-L-alanine <=> Hypotaurine + CO2 (R02466, EC 4.1.1.15, 4.1.1.29). Catalysed by glutamate decarboxylase: Gad1; sulfinoalanine decarboxylase / aspartate 1-decarboxylase: 100120182, black.
* Cysteamine => Hypotaurine. Cysteamine + Oxygen <=> Hypotaurine (R02467, EC 1.13.11.19). Catalysed by cysteamine dioxygenase: 100123227.
